Organism: Solemya elarraichensis gill symbiont. Proteins placed by automatic annotation (unreviewed entries).

Sub-pathway: L-histidine from 5-phospho-alpha-D-ribose 1-diphosphate
Step 1 of 9: ATP phosphoribosyltransferase (EC 2.4.2.17). Genes: hisG (BOW52_02350, A0A1T2LBZ2)
  1-(5-phospho-beta-D-ribosyl)-ATP + diphosphate = 5-phospho-alpha-D-ribose 1-diphosphate + ATP [RHEA:18473]
Step 2 of 9: phosphoribosyl-ATP diphosphatase (EC 3.6.1.31). Genes: hisE (BOW52_01305, A0A1T2LCT1)
  1-(5-phospho-beta-D-ribosyl)-ATP + H2O = 1-(5-phospho-beta-D-ribosyl)-5'-AMP + diphosphate + H(+) [RHEA:22828]
Step 3 of 9: phosphoribosyl-AMP cyclohydrolase (EC 3.5.4.19); phosphoribosyl-ATP diphosphatase (EC 3.6.1.31). Genes: hisI (BOW52_05660, A0A1T2L672)
  1-(5-phospho-beta-D-ribosyl)-5'-AMP + H2O = 1-(5-phospho-beta-D-ribosyl)-5-[(5-phospho-beta-D-ribosylamino)methylideneamino]imidazole-4-carboxamide [RHEA:20049]
  1-(5-phospho-beta-D-ribosyl)-ATP + H2O = 1-(5-phospho-beta-D-ribosyl)-5'-AMP + diphosphate + H(+) [RHEA:22828]
Step 4 of 9: 1-(5-phosphoribosyl)-5-[(5-phosphoribosylamino)methylideneamino]imidazole-4-carboxamide isomerase (EC 5.3.1.16). Genes: hisA (BOW52_01290, A0A1T2LCN2)
  1-(5-phospho-beta-D-ribosyl)-5-[(5-phospho-beta-D-ribosylamino)methylideneamino]imidazole-4-carboxamide = 5-[(5-phospho-1-deoxy-D-ribulos-1-ylimino)methylamino]-1-(5-phospho-beta-D-ribosyl)imidazole-4-carboxamide [RHEA:15469]
Step 5 of 9: imidazole glycerol-phosphate synthase (EC 4.3.2.10). Genes: hisF (BOW52_01300, A0A1T2LCN7)
  5-[(5-phospho-1-deoxy-D-ribulos-1-ylimino)methylamino]-1-(5-phospho-beta-D-ribosyl)imidazole-4-carboxamide + L-glutamine = D-erythro-1-(imidazol-4-yl)glycerol 3-phosphate + 5-amino-1-(5-phospho-beta-D-ribosyl)imidazole-4-carboxamide + L-glutamate + H(+) [RHEA:24793]
Step 5 of 9: imidazole glycerol-phosphate synthase (EC 4.3.2.10); glutaminase (EC 3.5.1.2). Genes: hisH (BOW52_01285, A0A1T2LCN4)
  5-[(5-phospho-1-deoxy-D-ribulos-1-ylimino)methylamino]-1-(5-phospho-beta-D-ribosyl)imidazole-4-carboxamide + L-glutamine = D-erythro-1-(imidazol-4-yl)glycerol 3-phosphate + 5-amino-1-(5-phospho-beta-D-ribosyl)imidazole-4-carboxamide + L-glutamate + H(+) [RHEA:24793]
  L-glutamine + H2O = L-glutamate + NH4(+) [RHEA:15889]
Step 6 of 9: imidazoleglycerol-phosphate dehydratase (EC 4.2.1.19). Genes: hisB (BOW52_01280, A0A1T2LCN9)
  D-erythro-1-(imidazol-4-yl)glycerol 3-phosphate = 3-(imidazol-4-yl)-2-oxopropyl phosphate + H2O [RHEA:11040]
Step 7 of 9: histidinol-phosphate transaminase (EC 2.6.1.9). Genes: hisC (BOW52_02360, A0A1T2LC79)
  L-histidinol phosphate + 2-oxoglutarate = 3-(imidazol-4-yl)-2-oxopropyl phosphate + L-glutamate [RHEA:23744]
Step 9 of 9: histidinol dehydrogenase (EC 1.1.1.23). Genes: hisD (BOW52_02355, A0A1T2LBZ1)
  L-histidinol + 2 NAD(+) + H2O = L-histidine + 2 NADH + 3 H(+) [RHEA:20641]

Not placed at a step:
Other members. Genes: hisZ (BOW52_03475, A0A1T2LBA4)

Pathway: L-histidine biosynthesis (amino-acid biosynthesis) in Solemya elarraichensis gill symbiont.
